Pathway: Arginine and proline metabolism - Microbacterium plantarum
KEGG pathway mpln00330
Organism: Microbacterium plantarum (Prokaryotes > Bacteria > Actinomycetota > Microbacterium)
Projected from a reference pathway through KEGG orthologs, so not all of it need apply to this organism.
Class: Metabolism > Amino acid metabolism

Proline biosynthesis, glutamate => proline (module M00015, complete in this genome):
1. L-Glutamate => L-Glutamyl 5-phosphate. ATP + L-Glutamate <=> ADP + L-Glutamyl 5-phosphate (R00239, EC 2.7.2.11). Catalysed by glutamate 5-kinase: proB (VC184_07595).
2. L-Glutamyl 5-phosphate => L-Glutamate 5-semialdehyde. L-Glutamate 5-semialdehyde + Orthophosphate + NADP+ <=> L-Glutamyl 5-phosphate + NADPH + H+ (R03313, EC 1.2.1.41). Catalysed by glutamate-5-semialdehyde dehydrogenase: VC184_07600.
3. L-Glutamate 5-semialdehyde <=> (S)-1-Pyrroline-5-carboxylate. L-Glutamate 5-semialdehyde <=> (S)-1-Pyrroline-5-carboxylate + H2O (R03314). Non-enzymatic.
4. (S)-1-Pyrroline-5-carboxylate <=> L-Proline. L-Proline + NADP+ <=> (S)-1-Pyrroline-5-carboxylate + NADPH + H+ (R01251, EC 1.5.1.2). Catalysed by pyrroline-5-carboxylate reductase: proC (VC184_03465).

Proline degradation, proline => glutamate (module M00970, complete in this genome):
1. L-Proline => (S)-1-Pyrroline-5-carboxylate. L-Proline + Quinone <=> (S)-1-Pyrroline-5-carboxylate + Hydroquinone (R01253, EC 1.5.5.2). Catalysed by RHH-type transcriptional regulator, proline utilization regulon repressor / proline dehydrogenase / delta 1-pyrroline-5-carboxylate dehydrogenase: VC184_02305.
2. (S)-1-Pyrroline-5-carboxylate <=> L-Glutamate 5-semialdehyde. L-Glutamate 5-semialdehyde <=> (S)-1-Pyrroline-5-carboxylate + H2O (R03314). Non-enzymatic.
3. L-Glutamate 5-semialdehyde => L-Glutamate. L-Glutamate 5-semialdehyde + NADP+ + H2O <=> L-Glutamate + NADPH + H+ (R13148, EC 1.2.1.88). Catalysed by RHH-type transcriptional regulator, proline utilization regulon repressor / proline dehydrogenase / delta 1-pyrroline-5-carboxylate dehydrogenase: VC184_02305.

Further reactions:
- (S)-1-Pyrroline-5-carboxylate <=> L-Proline. L-Proline + NAD+ <=> (S)-1-Pyrroline-5-carboxylate + NADH + H+ (R01248, EC 1.5.1.2). Catalysed by pyrroline-5-carboxylate reductase: proC.
- L-Arginine => L-Ornithine. L-Arginine + H2O <=> L-Ornithine + Urea (R00551, EC 3.5.3.1). Catalysed by arginase: VC184_11700.
- 4-Guanidinobutanamide => 4-Guanidinobutanoate. 4-Guanidinobutanamide + H2O <=> 4-Guanidinobutanoate + Ammonia (R03180, EC 3.5.1.4). Catalysed by amidase: VC184_01565, VC184_13665.
- Agmatine => N-Carbamoylputrescine. Agmatine + H2O <=> N-Carbamoylputrescine + Ammonia (R01416, EC 3.5.3.12). Catalysed by agmatine deiminase: VC184_01570.
- Putrescine => 4-Aminobutyraldehyde. Putrescine + Oxygen + H2O <=> 4-Aminobutyraldehyde + Ammonia + Hydrogen peroxide (R01151, EC 1.4.3.10). Catalysed by putrescine oxidase: VC184_03915.
- Putrescine => N-Acetylputrescine. Acetyl-CoA + Putrescine <=> CoA + N-Acetylputrescine (R01154, EC 2.3.1.57). Catalysed by diamine N-acetyltransferase: VC184_12600.
- L-Glutamate 5-semialdehyde => L-Glutamate. L-Glutamate 5-semialdehyde + NAD+ + H2O <=> L-Glutamate + NADH + H+ (R00245, EC 1.2.1.88). Catalysed by RHH-type transcriptional regulator, proline utilization regulon repressor / proline dehydrogenase / delta 1-pyrroline-5-carboxylate dehydrogenase: VC184_02305.
- (S)-1-Pyrroline-5-carboxylate => L-Glutamate. (S)-1-Pyrroline-5-carboxylate + NAD+ + 2 H2O <=> L-Glutamate + NADH + H+ (R00707, EC 1.2.1.88). Catalysed by RHH-type transcriptional regulator, proline utilization regulon repressor / proline dehydrogenase / delta 1-pyrroline-5-carboxylate dehydrogenase: VC184_02305.
- L-1-Pyrroline-3-hydroxy-5-carboxylate => Hydroxyproline. Hydroxyproline + NAD+ <=> L-1-Pyrroline-3-hydroxy-5-carboxylate + NADH + H+ (R03291, EC 1.5.1.2). Catalysed by pyrroline-5-carboxylate reductase: proC.
- L-1-Pyrroline-3-hydroxy-5-carboxylate => Hydroxyproline. Hydroxyproline + NADP+ <=> L-1-Pyrroline-3-hydroxy-5-carboxylate + NADPH + H+ (R03293, EC 1.5.1.2). Catalysed by pyrroline-5-carboxylate reductase: proC.
- L-4-Hydroxyglutamate semialdehyde => L-erythro-4-Hydroxyglutamate. L-erythro-4-Hydroxyglutamate + NADH + H+ <=> L-4-Hydroxyglutamate semialdehyde + NAD+ + H2O (R05051, EC 1.2.1.88). Catalysed by RHH-type transcriptional regulator, proline utilization regulon repressor / proline dehydrogenase / delta 1-pyrroline-5-carboxylate dehydrogenase: VC184_02305.
- L-erythro-4-Hydroxyglutamate => (4R)-4-Hydroxy-2-oxoglutarate. L-erythro-4-Hydroxyglutamate + 2-Oxoglutarate <=> (4R)-4-Hydroxy-2-oxoglutarate + L-Glutamate (R05052, EC 2.6.1.1). Catalysed by aspartate aminotransferase: VC184_03820.
- L-1-Pyrroline-3-hydroxy-5-carboxylate => L-erythro-4-Hydroxyglutamate. L-1-Pyrroline-3-hydroxy-5-carboxylate + NAD+ + 2 H2O <=> L-erythro-4-Hydroxyglutamate + NADH + H+ (R04444, EC 1.2.1.88). Catalysed by RHH-type transcriptional regulator, proline utilization regulon repressor / proline dehydrogenase / delta 1-pyrroline-5-carboxylate dehydrogenase: VC184_02305.
- L-1-Pyrroline-3-hydroxy-5-carboxylate => L-erythro-4-Hydroxyglutamate. L-1-Pyrroline-3-hydroxy-5-carboxylate + NADP+ + 2 H2O <=> L-erythro-4-Hydroxyglutamate + NADPH + H+ (R04445, EC 1.2.1.88). Catalysed by RHH-type transcriptional regulator, proline utilization regulon repressor / proline dehydrogenase / delta 1-pyrroline-5-carboxylate dehydrogenase: VC184_02305.
- L-Proline <=> D-Proline (R01255, EC 5.1.1.4). Catalysed by proline racemase: VC184_15425.
- Peptide => L-Proline. Peptide + H2O <=> L-Proline + Peptide (R00135, EC 3.4.11.5). Catalysed by proline iminopeptidase: pip (VC184_01375).

Compounds on the reference map, across all species:
Peptide; S-Adenosyl-L-methionine; Pyruvate; L-Glutamate; Glyoxylate; L-Arginine; L-Ornithine; Urea; Putrescine; L-Proline; Agmatine; Sarcosine; p-Coumaroyl-CoA; Creatine; Spermidine; 4-Aminobutanoate; Feruloyl-CoA; 5-Aminopentanoate; N-Carbamoylputrescine; L-Aspartate 4-semialdehyde; Nitric oxide; 4-Aminobutyraldehyde; Guanidinoacetate; Spermine; D-Proline; Creatinine; Homocarnosine; 1,3-Diaminopropane; 4-Guanidinobutanoate; N-Carbamoylsarcosine; 5-Amino-2-oxopentanoic acid; S-Adenosylmethioninamine; Hydroxyproline; L-Glutamate 5-semialdehyde; N-Acetyl-L-glutamate 5-semialdehyde; Nopaline; Phosphocreatine; N-Methylhydantoin; 4-Guanidinobutanal; N-Acetylputrescine; 4-Acetamidobutanoate; 4-Guanidinobutanamide; Phosphoguanidinoacetate; L-Glutamyl 5-phosphate; N2-Succinyl-L-arginine; Norspermidine; N2-Succinyl-L-ornithine; 1-Pyrroline-2-carboxylate; 5-Guanidino-2-oxopentanoate; (S)-1-Pyrroline-5-carboxylate; Octopine; L-1-Pyrroline-3-hydroxy-5-carboxylate; trans-3-Hydroxy-L-proline; N-Succinyl-L-glutamate; N-Succinyl-L-glutamate 5-semialdehyde; N(omega)-Hydroxyarginine; N4-Acetylaminobutanal; L-4-Hydroxyglutamate semialdehyde; L-Arginine phosphate; (4R)-4-Hydroxy-2-oxoglutarate; L-erythro-4-Hydroxyglutamate; Feruloylputrescine; gamma-L-Glutamylputrescine; gamma-Glutamyl-gamma-aminobutyraldehyde; 4-(L-gamma-Glutamylamino)butanoate; Carboxyspermidine; Carboxynorspermidine; p-Coumaroylputrescine; cis-3-Hydroxy-L-proline; N1-(3-Aminopropyl)agmatine; N1-[(S)-3-amino-3-carboxypropyl]agmatine

Modules complete in this genome:
- Proline biosynthesis, glutamate => proline (M00015)
- Proline degradation, proline => glutamate (M00970)

Related pathways:
- Citrate cycle (TCA cycle); Arginine biosynthesis; Alanine, aspartate and glutamate metabolism; Glycine, serine and threonine metabolism; Cysteine and methionine metabolism; Lysine degradation; beta-Alanine metabolism; D-Amino acid metabolism; Glutathione metabolism; Glyoxylate and dicarboxylate metabolism; Butanoate metabolism; Pantothenate and CoA biosynthesis
